AGORA2 Halomonas campaniensis LS21: genome-scale metabolic model of Halomonas campaniensis LS21 (version 2.01)
AGORA2 reconstructs the metabolism of human-associated microbes: drafts from KBase/ModelSEED refined with the DEMETER pipeline (Heinken et al. 2023, PMID 36658342).

The model has 1495 reactions, 1323 metabolites and 792 genes. Metabolites by compartment: cytoplasm 1045, extracellular 139, periplasm 139.
Reactions are grouped by the subsystem they have in other AGORA2 strains.

Subsystems (reactions, genes):
- Transport, periplasmatic: 290, 0
- Glycerophospholipid metabolism: 181, 24
- Exchange/demand reaction: 148, 109
- Fatty acid synthesis: 125, 20
- Nucleotide interconversion: 47, 35
- Valine, leucine, and isoleucine metabolism: 40, 43
- Arginine and proline metabolism: 35, 48
- Lipopolysaccharide biosynthesis: 30, 17
- Vitamin B12 metabolism: 27, 18
- Glycolysis/gluconeogenesis: 27, 41
- Cell wall biosynthesis: 22, 19
- Pentose phosphate pathway: 21, 16
- Pyruvate metabolism: 20, 32
- Folate metabolism: 20, 20
- Citric acid cycle: 19, 18
- Glycine, serine, alanine, and threonine metabolism: 19, 27
- Methionine and cysteine metabolism: 18, 18
- Peptide metabolism: 18, 5
- Ubiquinone and other terpenoid-quinone biosynthesis: 17, 9
- NAD metabolism: 17, 15
- Glyoxylate and dicarboxylate metabolism: 16, 19
- Histidine metabolism: 16, 25
- Butanoate metabolism: 14, 16
- Respiration: 14, 15
- Terpenoid backbone biosynthesis: 14, 8
- Tryptophan metabolism: 13, 20
- Phenylalanine metabolism: 13, 14
- Aminosugar metabolism: 12, 12
- Vitamin B2 metabolism: 12, 13
- Purine catabolism: 11, 14
- Purine synthesis: 11, 10
- Pyrimidine catabolism: 11, 6
- Vitamin B6 metabolism: 10, 9
- Glutamate metabolism: 10, 17
- CoA synthesis: 10, 8
- Thiamine metabolism: 10, 12
- Inositol phosphate metabolism: 9, 9
- Pyrimidine synthesis: 9, 15
- Heme synthesis: 9, 8
- Lysine metabolism: 9, 9
- Glutathione metabolism: 8, 11
- Propanoate metabolism: 8, 15
- Fatty acid oxidation: 8, 11
- Alanine and aspartate metabolism: 8, 20
- Urea cycle: 6, 8
- Fructose and mannose metabolism: 6, 3
- Unassigned: 6, 9
- Benzoate degradation: 5, 6
- Beta-alanine metabolism: 5, 9
- Biotin metabolism: 5, 8
- Starch and sucrose metabolism: 5, 4
- Tyrosine metabolism: 4, 13
- Nucleotide salvage pathway: 4, 4
- Naphthalene degradation: 4, 2
- Sulfur metabolism: 4, 8
- Cholesterol metabolism: 3, 2
- Nitrogen metabolism: 3, 2
- ROS detoxification: 3, 5
- Polycyclic aromatic hydrocarbon degradation: 2, 1
- Nucleotide sugar metabolism: 2, 5
- Galactose metabolism: 2, 3
- tRNA Charging: 2, 2
- Tetrahydrobiopterin metabolism: 2, 3
- Drug metabolism: 2, 0
- Others: 2, 3
- Carbon fixation pathways in prokaryotes: 1, 3
- Pentose and glucuronate interconversions: 1, 1
- Phosphonate and phosphinate metabolism: 1, 1
- Aminobenzoate degradation: 1, 3
- Transport, extracellular: 1, 0
- Miscellaneous: 1, 2
- Biosynthesis of siderophore group nonribosomal peptides: 1, 2
- Aminophosphonate metabolism: 1, 1
- Oxidative phosphorylation: 1, 2
- Plant polysaccharide degradation: 1, 1
- Selenoamino acid metabolism: 1, 2
- Reactions with no subsystem: 1, 0